4-amino-2-methyl-5-diphosphomethylpyrimidine biosynthesis

Organism: Prunus persica
Source: PpersicaCyc enzyme list, placed on PMN pathways by enzyme name (computationally predicted pathway/genome database)

Identifier: PWY-6890
Synonyms: HMP-PP biosynthesis
Pathway class: 4-amino-2-methyl-5-diphosphomethylpyrimidine biosynthesis
Part of: superpathway of thiamine diphosphate biosynthesis III (eukaryotes)
Linked pathways: 5-amino-1-(5-phospho-β-D-ribosyl)imidazole -> 5-Aminoimidazole Ribonucleotide Biosynthesis; 4-amino-2-methyl-5-(diphosphooxymethyl)pyrimidine -> thiamine diphosphate biosynthesis I (E. coli); 5-amino-1-(5-phospho-β-D-ribosyl)imidazole -> 5-aminoimidazole ribonucleotide biosynthesis I -> 5-aminoimidazole ribonucleotide biosynthesis II; 4-amino-2-methyl-5-(diphosphooxymethyl)pyrimidine -> thiamine diphosphate biosynthesis I (E. coli)
Evidence in the reference record: experimental

Summary (from the reference record of this pathway):
General Background Thiamin diphosphate, also known as vitamin B1, is known to play a fundamental role in energy metabolism. It is an essential cofactor for a variety of enzymes such as transketolase, pyruvate dehydrogenase, pyruvate decarboxylase, and α-ketoglutarate dehydrogenase [PMID 15326535]. Its discovery followed from the original early research on the anti-beriberi factor found in rice bran. Beriberi, a neurological disease, was particularly prevalent in Asia, where the refining of rice resulted in the removal of the thiamin-containing husk. Thiamin is synthesized de novo by microorganisms, plants and some lower eukaryotes (e.g. Plasmodium), but not by higher eukaryotes, which must obtain it through their diet. Thiamin biosynthesis is composed of the separate formation of the pyrimidine and thiazole moieties, which are subsequently coupled to form thiamine phosphate (see for example thiamine diphosphate biosynthesis II (Bacillus)). About This Pathway This pathway describes the synthesis of the pyrimidine moiety of thiamin. Starting with 5-amino-1-(5-phospho-β-D-ribosyl)imidazole, an intermdiate in purine biosynthesis, two enzymatic steps, catalyzed by ThiC and ThiD, produce 4-amino-2-methyl-5-(diphosphomethyl)pyrimidine. The first reaction is one of the most complicated rearrangement reactions known. The ThiC enzyme belongs to the radical SAM family, all members of which utilize S-adenosyl-L-methionine (SAM) to generate an 5'-deoxyadenosyl radical that in turn serves as an oxidant for a wide variety of enzymatic reactions [PMID 18953358]. The first stage of catalysis is the reduction of SAM to produce L-methionine and a 5-deoxyadenosyl radical, which is generated at the active site. The radical reacts directly with the substrate to catalyze a complex rearrangement reaction that includes two iterative hydrogen atom abstractions (which necessitates the regeneration of the radical following the first abstraction). C1' and C3' of the substrate, which are not inorporated into the product, are converted to formate and carbon monoxide, respectively [PMID 20886485]. The second enzyme, ThiD, is a simple kinase. It is a bifunctional enzyme, and can also phosphorylate 4-amino-2-methyl-5-pyrimidinemethanol, as a part of a thiamin salvage pathway (see thiamine salvage II) [PMID 14973012].

Steps:
1. S-adenosyl-L-methionine + 5-amino-1-(5-phospho-β-D-ribosyl)imidazole => 4-amino-2-methyl-5-(phosphooxymethyl)pyrimidine + 5'-deoxyadenosine + L-methionine + formate + carbon monoxide + 3 H+ (EC 4.1.99.17; PYRIMSYN1-RXN)
   enzyme: phosphomethylpyrimidine synthase, encoded by Prupe.6G060700
2. 4-amino-2-methyl-5-(phosphooxymethyl)pyrimidine + ATP => 4-amino-2-methyl-5-(diphosphooxymethyl)pyrimidine + ADP (EC 2.7.4.7; PYRIMSYN3-RXN)
   enzyme: phosphomethylpyrimidine kinase, encoded by Prupe.1G573200

Genes (2): Prupe.6G060700, Prupe.1G573200
